Dimethylallyl diphosphate biosynthesis in Hoylesella timonensis CRIS 5C-B1

Class: Isoprenoid biosynthesis. Proteins placed by automatic annotation (unreviewed entries).

Sub-pathway: dimethylallyl diphosphate from (2E)-4-hydroxy-3-methylbutenyl diphosphate
Step 1 of 1: 4-hydroxy-3-methylbut-2-enyl diphosphate reductase (EC 1.17.7.4). Genes: ispH (HMPREF9019_1661, D1VYD9)
  dimethylallyl diphosphate + 2 oxidized [2Fe-2S]-[ferredoxin] + H2O = (2E)-4-hydroxy-3-methylbut-2-enyl diphosphate + 2 reduced [2Fe-2S]-[ferredoxin] + 2 H(+) [RHEA:24825]
  isopentenyl diphosphate + 2 oxidized [2Fe-2S]-[ferredoxin] + H2O = (2E)-4-hydroxy-3-methylbut-2-enyl diphosphate + 2 reduced [2Fe-2S]-[ferredoxin] + 2 H(+) [RHEA:24488]
